brassinosteroids inactivation

Organism: Lactuca sativa
Source: LettuceCyc enzyme list, placed on PMN pathways by enzyme name (computationally predicted pathway/genome database)

Reaction steps:
1. castasterone + 3'-phosphoadenylyl-sulfate => a castasterone-sulfate + adenosine 3',5'-bisphosphate (EC 2.8.2; RXN-10876)
   no enzyme is linked to this step in the database
2. brassinolide + 3'-phosphoadenylyl-sulfate => a brassinolide sulfate + adenosine 3',5'-bisphosphate (EC 2.8.2; RXN-10875)
   no enzyme is linked to this step in the database
3. brassinolide + UDP-α-D-glucose => brassinolide-23-O-glucoside + UDP + H+ (EC 2.4.1; RXNQT-4397)
   no enzyme is linked to this step in the database
4. castasterone + UDP-α-D-glucose => castasterone-23-O-glucoside + UDP + H+ (EC 2.4.1; RXNQT-4398)
   no enzyme is linked to this step in the database
5. brassinolide + dioxygen + a reduced two electron carrier => 26-hydroxybrassinolide + H2O + an oxidized electron carrier (RXN-11541)
   enzyme: brassinolide C-26 hydroxylase, encoded by LSAT_1_V5_GN_4_25040, LSAT_1_V5_GN_5_97860, LSAT_1_V5_GN_4_25081, LSAT_1_V5_GN_1_18441, LSAT_1_V5_GN_1_18361, LSAT_1_V5_GN_8_57861, LSAT_1_V5_GN_4_25140
6. castasterone + dioxygen + a reduced two electron carrier => 26-hydroxycastasterone + H2O + an oxidized electron carrier (EC 1.14.14; RXN-11540)
   enzyme: castasterone C-26 hydroxylase, encoded by LSAT_1_V5_GN_4_25040, LSAT_1_V5_GN_5_97860, LSAT_1_V5_GN_4_25081, LSAT_1_V5_GN_1_18441, LSAT_1_V5_GN_1_18361, LSAT_1_V5_GN_8_57861, LSAT_1_V5_GN_4_25140

Genes (7): LSAT_1_V5_GN_4_25040, LSAT_1_V5_GN_5_97860, LSAT_1_V5_GN_4_25081, LSAT_1_V5_GN_1_18441, LSAT_1_V5_GN_1_18361, LSAT_1_V5_GN_8_57861, LSAT_1_V5_GN_4_25140

Identifier: PWY-6546
Pathway class: Metabolite Inactivation; Metabolic Clusters; Plant Hormone Degradation
Linked pathways: brassinolide -> brassinosteroid biosynthesis II -> brassinosteroid biosynthesis I; castasterone -> brassinosteroid biosynthesis II -> brassinosteroid biosynthesis I
Evidence in the reference record: experimental
References: PMID 14605216, 16214889

Summary (from the reference record of this pathway):
Brassinosteroids (BR) are growth-promoting plant hormones. Brassinolide is the most active BR, whereas 26-hydroxybrassinolide is an inactive hormone [PMID 14605216]. Two CYP450s have been identified in Arabidopsis to inactivate BR, however via different biochemical mechanisms. CYP734A1 (previously called CYP72B1) was shown, biochemically and genetically, to be a C-26 hydroxylase that inactivates BR by converting brassinolide and castasteron to 26-hydroxybrassinolide and 26-hydroxycastasterone, respectively [PMID 14605216]. CYP72C1 is a homolog of CYP734A1. Although metabolite analysis of CYP72C1 over-expression mutant indicated that brassinolide, castasterone, 6-deoxocastasterone, 3-dehydro-6-deoxoteasterone, 6-deoxotyphasterol and typhasterol are all potential substrates of CYP72C1, no corresponding C-26 hydroxylation products was found [PMID 15773851]. The mode of action for CYP72C1 is unclear. In addition to 26-hydroxylation, BR may be inactivated by 23-O-glucosulation. Over-expression of the Arabidopsis UDP-glucosyltransferase UGT73C5 in Arabidopsis plants led to BR-deficient phenotypes. Feeding the UGT73C5-overexpressing plants with castasterone (CS) and brassinolide (BL) caused a two orders of magnitude increase of 23-O-glucosides of CS and BL. The results suggested a role of glucosylation by UGT73C5 in BR homeostasis [PMID 16214889]. A brassinosteroid sulfotransferase activity was also found in Arabidopsis which indicating another possible route of BR-inactivation [PMID 17039368].
